Pathway: Drug metabolism - cytochrome P450 - Neophocaena asiaeorientalis asiaeorientalis (Yangtze finless porpoise)
KEGG pathway nasi00982
Organism: Neophocaena asiaeorientalis asiaeorientalis (Yangtze finless porpoise) (Eukaryotes > Animals > Mammals > Artiodactyla)
Derived from the reference map by orthology, which does not show that the pathway is active here.
Class: Metabolism > Xenobiotics biodegradation and metabolism

Reactions
- Morphine (BAN) => Morphine-3-glucuronide. Morphine + UDP-glucuronate <=> Morphine-3-glucuronide + UDP (R08262, EC 2.4.1.17). Catalysed by glucuronosyltransferase: 112397401, 112397404, 112397411, 112404710.
- Morphine (BAN) => Morphine-6-glucuronide. Morphine + UDP-glucuronate <=> Morphine-6-glucuronide + UDP (R08263, EC 2.4.1.17). Catalysed by glucuronosyltransferase: 112397401, 112397404, 112397411, 112404710.
- Codeine (USP) => Codeine-6-glucuronide. UDP-glucuronate + Codeine <=> UDP + Codeine-6-glucuronide (R08261, EC 2.4.1.17). Catalysed by glucuronosyltransferase: 112397401, 112397404, 112397411, 112404710.
- Tamoxifen (INN) => Tamoxifen N-oxide. Tamoxifen + Oxygen + NADPH + H+ <=> Tamoxifen N-oxide + NADP+ + H2O (R08266, EC 1.14.13.8). Catalysed by dimethylaniline monooxygenase (N-oxide forming) / hypotaurine monooxygenase: FMO3 (112396201), 112396202, FMO2 (112396204), FMO4 (112396207), FMO1 (112396208), 112413003, 112413035.
- Aldophosphamide => 4-Glutathionyl cyclophosphamide. Aldophosphamide + Glutathione <=> 4-Glutathionyl cyclophosphamide + H2O (R08280, EC 2.5.1.18). Catalysed by glutathione S-transferase: MGST3 (112397719), 112397818, 112412247, 112412315, GSTA4 (112406852), 112406855, MGST2 (112393799), MGST1 (112391761), 112392999, GSTO1 (112393047); prostaglandin-H2 D-isomerase / glutathione transferase: HPGDS (112393840); glutathione S-transferase kappa 1: GSTK1 (112408445); glutathione S-transferase P: 112402342, 112402344.
- Aldophosphamide => Alcophosphamide. Aldophosphamide + NADH + H+ <=> Alcophosphamide + NAD+ (R08281, EC 1.1.1.1). Catalysed by S-(hydroxymethyl)glutathione dehydrogenase / alcohol dehydrogenase: 112406290, 112393724; alcohol dehydrogenase 1/7: 112393737, ADH7 (112393753); alcohol dehydrogenase 4: 112393768.
- Aldophosphamide => Carboxyphosphamide. Aldophosphamide + NAD+ + H2O <=> Carboxyphosphamide + NADH + H+ (R08282, EC 1.2.1.5). Catalysed by aldehyde dehydrogenase (NAD(P)+): 112402439, ALDH3B2 (112402442), ALDH3A1 (112405017).
- Aldophosphamide => Carboxyphosphamide. Aldophosphamide + NADP+ + H2O <=> Carboxyphosphamide + NADPH + H+ (R08283, EC 1.2.1.5). Catalysed by aldehyde dehydrogenase (NAD(P)+): 112402439, ALDH3B2, ALDH3A1.
- Lidocaine (JP19/USP/INN) => Monoethylglycinexylidide. Lidocaine <=> Monoethylglycinexylidide (R08293, EC 1.14.14.1). Catalysed by cytochrome P450 family 1 subfamily A2: 112410949.
- Lidocaine (JP19/USP/INN) => 3-Hydroxylidocaine. Lidocaine + NADPH + Oxygen + H+ <=> 3-Hydroxylidocaine + NADP+ + H2O (R08294, EC 1.14.14.1). Catalysed by cytochrome P450 family 1 subfamily A2: 112410949.
- Felbamate (USPINN) => p-Hydroxyfelbamate. Felbamate + NADPH + H+ + Oxygen <=> p-Hydroxyfelbamate + NADP+ + H2O (R08303, EC 1.14.14.-). Catalysed by cytochrome P450 family 2 subfamily E1: CYP2E1 (112411197).
- Felbamate (USPINN) => 2-Hydroxyfelbamate. Felbamate + NADPH + H+ + Oxygen <=> 2-Hydroxyfelbamate + NADP+ + H2O (R08304, EC 1.14.14.-). Catalysed by cytochrome P450 family 2 subfamily E1: CYP2E1.
- 2-Phenyl-1,3-propanediol monocarbamate => 3-Carbamoyl-2-phenylpropionaldehyde. 2-Phenyl-1,3-propanediol monocarbamate + NAD+ <=> 3-Carbamoyl-2-phenylpropionaldehyde + NADH + H+ (R08306, EC 1.1.1.1). Catalysed by S-(hydroxymethyl)glutathione dehydrogenase / alcohol dehydrogenase: 112406290, 112393724; alcohol dehydrogenase 1/7: 112393737, ADH7; alcohol dehydrogenase 4: 112393768.
- 3-Carbamoyl-2-phenylpropionaldehyde => 3-Carbamoyl-2-phenylpropionic acid. 3-Carbamoyl-2-phenylpropionaldehyde + NAD+ + H2O <=> 3-Carbamoyl-2-phenylpropionic acid + NADH + H+ (R08307, EC 1.2.1.5). Catalysed by aldehyde dehydrogenase (NAD(P)+): 112402439, ALDH3B2, ALDH3A1.
- 4-Hydroxy-5-phenyltetrahydro-1,3-oxazin-2-one => 5-Phenyl-1,3-oxazinane-2,4-dione. 4-Hydroxy-5-phenyltetrahydro-1,3-oxazin-2-one + NAD+ <=> 5-Phenyl-1,3-oxazinane-2,4-dione + NADH + H+ (R08310, EC 1.1.1.1). Catalysed by S-(hydroxymethyl)glutathione dehydrogenase / alcohol dehydrogenase: 112406290, 112393724; alcohol dehydrogenase 1/7: 112393737, ADH7; alcohol dehydrogenase 4: 112393768.
- Didemethylcitalopram => Citalopram aldehyde. Didemethylcitalopram + H2O + Oxygen <=> Citalopram aldehyde + Ammonia + Hydrogen peroxide (R08348, EC 1.4.3.4). Catalysed by monoamine oxidase: MAOB (112392469), MAOA (112392470).
- Citalopram aldehyde => Citalopram propionic acid. Citalopram aldehyde + H2O + Oxygen <=> Citalopram propionic acid + Hydrogen peroxide (R08349, EC 1.2.3.1). Catalysed by aldehyde oxidase: AOX1 (112407902).
- Demethylcitalopram => Citalopram aldehyde. Demethylcitalopram + Oxygen + H2O <=> Citalopram aldehyde + Methylamine + Hydrogen peroxide (R08347, EC 1.4.3.4). Catalysed by monoamine oxidase: MAOB, MAOA.
- Citalopram (USP/INN) => Citalopram aldehyde. Citalopram + Oxygen + H2O <=> Citalopram aldehyde + Dimethylamine + Hydrogen peroxide (R08346, EC 1.4.3.4). Catalysed by monoamine oxidase: MAOB, MAOA.

Compounds on the reference map, across all species
Acrolein; Morphine; Hydroxytamoxifen; Codeine; Chloroacetaldehyde; Carbamazepine; Ifosfamide; Lidocaine; Tamoxifen; Methadone; Valproic acid; Oxcarbazepine; 10-Hydroxycarbazepine; Dihydroxycarbazepine; Carbamazepine-10,11-epoxide; Felbamate; Citalopram; 4-Hydroxycyclophosphamide; 4-Ketocyclophosphamide; Aldophosphamide; Carboxyphosphamide; Phosphoramide mustard; Cyclophosphamide; Levomethadyl acetate; 2,6-Dimethylaniline; 4-Glutathionyl cyclophosphamide; Normorphine; alpha-Hydroxytamoxifen; Tamoxifen N-oxide; N-Desmethyltamoxifen; Endoxifen; N,N-Didesmethyltamoxifen; alpha-Hydroxy-N-desmethyltamoxifen; Dechloroethylcyclophosphamide; Alcophosphamide; Nornitrogen mustard; 4-Hydroxyifosfamide; 4-Ketoifosfamide; 2-Dechloroethylifosfamide; Aldoifosfamide; Carboxyifosfamide; Alcoifosfamide; Isophosphoramide mustard; 3-Hydroxylidocaine; Monoethylglycinexylidide; Glycinexylidide; 4-Hydroxy-2,6-dimethylaniline; 2-Amino-3-methylbenzoate; 3-Hydroxymonoethylglycinexylidide; Norcodeine; Codeine-6-glucuronide; Morphine-6-glucuronide; 2-Hydroxyfelbamate; p-Hydroxyfelbamate; 2-Phenyl-1,3-propanediol monocarbamate; 3-Carbamoyl-2-phenylpropionaldehyde; 3-Carbamoyl-2-phenylpropionic acid; Atropaldehyde; 4-Hydroxy-5-phenyltetrahydro-1,3-oxazin-2-one; 5-Phenyl-1,3-oxazinane-2,4-dione; 2-Hydroxycarbamazepine; 3-Hydroxycarbamazepine; 2,3-Dihydroxycarbamazepine; 2-Hydroxyiminostilbene; 2H-Dibenz[b,f]azepin-2-one; Carbamazepine-o-quinone; Citalopram N-oxide; Demethylcitalopram; Didemethylcitalopram; Citalopram propionic acid; Citalopram aldehyde; Morphine-3-glucuronide; 2-n-Propyl-4-pentenoic acid; 4-Hydroxyvalproic acid; 5-Hydroxyvalproic acid; 3-Hydroxyvalproic acid; 3-Oxovalproic acid; 2-n-Propyl-2-pentenoic acid; 2-n-Propyl-3-pentenoic acid; 2-n-Propyl-4-oxopentanoic acid; 2-Propyl-2,4-pentadienoic acid; 2-Propylsuccinic acid; 2-Propylglutaric acid; 2-Ethylidene-1,5-dimethyl-3,3-diphenylpyrrolidine; 2-Ethyl-5-methyl-3,3-diphenyl-1-pyrroline; L-alpha-Acetyl-N-normethadol; L-alpha-Acetyl-N,N-dinormethadol
